A KEGG organism pathway
Organism: Xiphophorus maculatus (southern platyfish) (Eukaryotes > Animals > Fishes > other Teleostei)
Projected from a reference pathway through KEGG orthologs, so not all of it need apply to this organism.

## Reactions
- 1-Methylxanthine => 1-Methyluric acid. 1-Methylxanthine + H2O + Oxygen <=> 1-Methyluric acid + Hydrogen peroxide (R07942, EC 1.17.3.2). Catalysed by xanthine dehydrogenase/oxidase: xdh (102231285).
- 1,3,7-Trimethyluric acid => 3,6,8-Trimethylallantoin. 1,3,7-Trimethyluric acid + Oxygen + 2 H2O <=> 3,6,8-Trimethylallantoin + CO2 + Hydrogen peroxide (R07981, EC 1.7.3.3). Catalysed by urate oxidase: uox (102230976).
- 1,7-Dimethylxanthine <=> 5-Acetylamino-6-formylamino-3-methyluracil (R07940, EC 2.3.1.5). Catalysed by arylamine N-acetyltransferase: nat1 (102230777).
- 1,7-Dimethylxanthine => 1,7-Dimethyluric acid. 1,7-Dimethylxanthine + Oxygen + H2O <=> 1,7-Dimethyluric acid + Hydrogen peroxide (R07977, EC 1.17.3.2). Catalysed by xanthine dehydrogenase/oxidase: xdh.
- Theobromine => 3,7-Dimethyluric acid. Theobromine + H2O + Oxygen <=> 3,7-Dimethyluric acid + Hydrogen peroxide (R07978, EC 1.17.3.2). Catalysed by xanthine dehydrogenase/oxidase: xdh.
- 7-Methylxanthine => 7-Methyluric acid. 7-Methylxanthine + Oxygen + H2O <=> 7-Methyluric acid + Hydrogen peroxide (R07979, EC 1.17.3.2). Catalysed by xanthine dehydrogenase/oxidase: xdh.

This pathway is Caffeine metabolism - Xiphophorus maculatus (southern platyfish).
KEGG pathway xma00232
Class: Metabolism > Biosynthesis of other secondary metabolites
